Clusters of the STRING functional association network
Organism: Bos taurus

Mixed, incl. Deltex family, and Male germ cell nucleus: ANKRD37, LOC523060, LOC790152, LOC100294956, DTX3
Mixed, incl. Negative regulation of glycogen biosynthetic process, and Sperm-tail PG-rich repeat: PASK, CMYA5, ODF3L2, LOC532479, TCF20
Mixed, incl. Splicing factor ELAV/Hu, and Nucleolin, RNA recognition motif 4: HNRNPUL2, RBFOX3, RBM3, G3MYJ0_BOVIN, PABPN1L-2, ELAVL3, ENSBTAP00000062497, ELAVL2, ENSBTAP00000064452, ENSBTAP00000068474, ELAVL4, ENSBTAP00000069705, LOC100848353, ENSBTAP00000073070
Mixed, incl. Carnitine synthesis, and GPCR, family 2, brain-specific angiogenesis inhibitor: FRMPD3, TMLHE, OR5T2, OR5L2, TAAR8, ADGRB3
Mixed, incl. Nucleolin, RNA recognition motif 4, and RBM3/CIRBP, RNA recognition motif: RBM3, G3MYJ0_BOVIN, PABPN1L-2, ENSBTAP00000062497, ENSBTAP00000064452, ENSBTAP00000068474, LOC100848353, ENSBTAP00000073070
Mostly uncharacterized, incl. Prominin, and Rab effector MyRIP/Melanophilin: MLPH, LOC526149, SYT4, PROM2, ZMAT1, DRGX, E1B8I0_BOVIN, LINGO3, TOX2, C6H4orf48, GSC2, C1QTNF2
Mixed, incl. Prominin, and Rab effector MyRIP/Melanophilin: MLPH, LOC526149, SYT4, PROM2, LINGO3, C6H4orf48, C1QTNF2
Mixed, incl. OAR motif, and U1-like zinc finger: ZMAT1, DRGX, E1B8I0_BOVIN, TOX2, GSC2
Mixed, incl. AdipoR/Haemolysin-III-related, and Cytochrome b5-like heme/steroid binding domain: PACC1, NENF, OXER1, GPR107, PAQR4, LCTL, GPR149, TMEM185A, TMEM97, MAGED1, PGRMC2, PAQR9, MID1IP1, THRSP, CXHXorf38, EDA, OSGIN2, HSH2D, LGALS4, CYB5D2, NUCB2, GLOD4, PGRMC1, LOC536148, EDAR, DUSP19, PAQR7, OR2T1, OR4C3, PAQR8, RBIS, JRKL, EDARADD, FOXJ3, EDA2R, ENSBTAP00000058719, ENSBTAP00000061334, MS4A7, PAQR3, ENSBTAP00000066056, GPR146, PAQR5, GINM1, PJA1, OR1I1
Mixed, incl. Cytochrome b5-like heme/steroid binding domain, and AdipoR/Haemolysin-III-related: PACC1, NENF, OXER1, GPR107, GPR149, TMEM185A, TMEM97, PGRMC2, OSGIN2, HSH2D, LGALS4, CYB5D2, NUCB2, PGRMC1, LOC536148, PAQR7, OR2T1, OR4C3, PAQR8, RBIS, FOXJ3, ENSBTAP00000058719, MS4A7, GPR146, OR1I1
Mixed, incl. AdipoR/Haemolysin-III-related, and Multi-layer follicle stage: OXER1, GPR107, GPR149, TMEM185A, PGRMC2, OSGIN2, HSH2D, PAQR7, OR2T1, OR4C3, PAQR8, MS4A7, GPR146, OR1I1
Mixed, incl. Multi-layer follicle stage, and AdipoR/Haemolysin-III-related: GPR149, TMEM185A, PGRMC2, PAQR7, OR2T1, PAQR8
Mixed, incl. Rhodopsin-like GPCR transmembrane domain, and G-protein coupled estrogen receptor 1-like: GPR107, OSGIN2, OR4C3, MS4A7, GPR146
Mixed, incl. Cytochrome b5-like heme/steroid binding domain, and Galectin: PACC1, NENF, TMEM97, LGALS4, CYB5D2, NUCB2, PGRMC1, LOC536148, RBIS, FOXJ3, ENSBTAP00000058719
Mixed, incl. CRACD-like, and Nucleobindin: NENF, CYB5D2, NUCB2, LOC536148, FOXJ3, ENSBTAP00000058719
Mixed, incl. Galectin, and Meiotic spindle midzone: PACC1, TMEM97, LGALS4, PGRMC1, RBIS
Mixed, incl. Spot 14 family, and Tumor necrosis factor receptor superfamily member 19/27/EDAR: LCTL, MAGED1, MID1IP1, THRSP, CXHXorf38, EDA, GLOD4, EDAR, JRKL, EDARADD, EDA2R, ENSBTAP00000061334, ENSBTAP00000066056, PAQR5, GINM1, PJA1
Mixed, incl. Glycoside hydrolase family 1, active site, and Transcriptional Regulation by NPAS4: LCTL, MAGED1, CXHXorf38, GLOD4, JRKL, ENSBTAP00000061334, ENSBTAP00000066056, PAQR5, GINM1, PJA1
Mixed, incl. Glycoside hydrolase family 1, active site, and DNA binding HTH domain, Psq-type: LCTL, CXHXorf38, JRKL, PAQR5, GINM1
Mostly uncharacterized, incl. Pyrimidine nucleotide transport, and 7 transmembrane receptor (Secretin family): PSD2, OR4K5, CLPTM1L, SLC45A1, ADGRE3, SLC25A33, ZNF185, PERM1, ERRFI1, SLC6A18, CAMTA1, SLC25A36, BNIPL, RBP7, RERE, QRICH1, LOC112445692, TTC16, ZNF146, LHFPL1, HHATL, LOC783002, PRSS50, ZNF239, GPR160, AKAP12, LZIC, B3GNT9, UBFD1, GPR157, UBE4B, ARID5A, TMEM201, CSRNP1, GPR108, CAMTA1-2, MDH1B, FOXN3, CASZ1, HESX1, KLHL8
Mostly uncharacterized, incl. Pyrimidine nucleotide transport, and Mig-6 domain: PSD2, OR4K5, CLPTM1L, SLC45A1, SLC25A33, PERM1, ERRFI1, SLC6A18, CAMTA1, SLC25A36, RBP7, RERE, QRICH1, TTC16, LHFPL1, HHATL, PRSS50, ZNF239, LZIC, B3GNT9, GPR157, UBE4B, TMEM201, GPR108, CAMTA1-2, MDH1B, FOXN3, CASZ1
Mostly uncharacterized, incl. Malate dehydrogenase, type 2, and Pyrimidine nucleotide transport: OR4K5, CLPTM1L, PERM1, SLC6A18, SLC25A36, QRICH1, TTC16, HHATL, PRSS50, ZNF239, B3GNT9, GPR108, MDH1B, FOXN3
Mixed, incl. Malate dehydrogenase, type 2, and Pyrimidine nucleotide transport: PERM1, SLC25A36, TTC16, MDH1B, FOXN3
Mixed, incl. Negative regulation of protein lipidation, and PERK-mediated unfolded protein response: QRICH1, HHATL, PRSS50, ZNF239, B3GNT9
Splicing factor ELAV/Hu, and Fox-1 C-terminal domain: HNRNPUL2, RBFOX3, ELAVL3, ELAVL2, ELAVL4
Mostly uncharacterized, incl. Mig-6 domain, and Atrophin-like: PSD2, SLC45A1, SLC25A33, ERRFI1, CAMTA1, RERE, LZIC, GPR157, TMEM201, CAMTA1-2, CASZ1
Mixed, incl. Mig-6 domain, and Pyrimidine nucleotide transport: SLC25A33, ERRFI1, LZIC, GPR157, TMEM201
Mostly uncharacterized, incl. WSK motif, and Regulation of growth rate: ADGRE3, ZNF185, BNIPL, LOC112445692, ZNF146, GPR160, AKAP12, UBFD1, ARID5A, CSRNP1, HESX1, KLHL8
Mixed, incl. WSK motif, and Cysteine/serine-rich nuclear protein family: ADGRE3, ZNF185, AKAP12, UBFD1, ARID5A, CSRNP1
Mixed, incl. Regulation of growth rate, and Otic vesicle formation: BNIPL, LOC112445692, ZNF146, GPR160, HESX1, KLHL8
Mixed, incl. Leukotriene A4 hydrolase, C-terminal, and Microtubule-associated protein Jupiter: CRAMP1, RNPEPL1, SDR42E2, SYNPO2L, JPT2, ENSBTAP00000063700, PCNX4, OR7A5
Mixed, incl. Synaptogyrin, and FLYWCH-type zinc finger-containing protein 1/2: TOB1, KRT78, TMEM220, PROSER2, MXD3, THEM6, SYNGR3, SYNGR4, CXHXorf21, SYNGR2, HCFC1R1, TOR4A, BTBD2, F1N469_BOVIN, FLYWCH2, TCAF1, ANKRD34C, PLEKHB1, CRYZ, FLYWCH1, ENSBTAP00000064959, C10H15orf48, TEX26
Mixed, incl. Synaptogyrin, and Tob1/2: TOB1, TMEM220, PROSER2, MXD3, THEM6, SYNGR3, SYNGR4, BTBD2, FLYWCH2, ANKRD34C, PLEKHB1, TEX26
Mixed, incl. Tob1/2, and FLYWCH-type zinc finger-containing protein 1/2: TOB1, TMEM220, PROSER2, THEM6, BTBD2, FLYWCH2
Mixed, incl. Synaptogyrin, and MEDAG/TEX26: MXD3, SYNGR3, SYNGR4, ANKRD34C, PLEKHB1, TEX26
Mixed, incl. TASL protein, and Peptidase M60-like family: KRT78, CXHXorf21, SYNGR2, TOR4A, TCAF1, CRYZ, C10H15orf48
Mostly uncharacterized, incl. Olfactomedin-like domain, and RHOF GTPase cycle: ZNF554, FBXL6, C14H8orf33, TMEM267, TMEM174, SOGA3, MEP1A, FOXH1, LRRC24, C14H8orf82, TRIM50, ABTB2, C20H5orf34, CYHR1, PPP1R16A, SWSAP1, ADCK5, EML3, OLFML2B, ZNF34, KIAA1549L, TOR3A, CYSTM1, GALNT8, HHIPL2, PLEKHA5, ZMIZ1, CDKL1, ZNF7, SPATC1, MROH1, SLC15A5, LYPD8, C19H17orf67, SMPD5, ZNF613, ZNF16, ARHGAP39, TOR1AIP1, ZNF250, HSTN, LOC100848610, LRRC14, CT83, JRK, GRINA, OLFML2A, SPIDR, CASC4, ZFR2, NKPD1, QSOX1, PCDHAC2, MAF1
Mostly uncharacterized, incl. Olfactomedin-like domain, and RHOF GTPase cycle: ZNF554, C14H8orf33, TMEM267, SOGA3, FOXH1, LRRC24, C14H8orf82, TRIM50, ABTB2, C20H5orf34, CYHR1, PPP1R16A, SWSAP1, ADCK5, EML3, OLFML2B, ZNF34, KIAA1549L, TOR3A, GALNT8, HHIPL2, PLEKHA5, ZMIZ1, ZNF7, SPATC1, MROH1, SLC15A5, LYPD8, C19H17orf67, SMPD5, ARHGAP39, TOR1AIP1, ZNF250, HSTN, LRRC14, CT83, JRK, GRINA, OLFML2A, SPIDR, CASC4, ZFR2, NKPD1, QSOX1, MAF1
Mostly uncharacterized, incl. Domain with 2 conserved Trp (W) residues, and Speriolin: ZNF554, C14H8orf33, TMEM267, SOGA3, FOXH1, LRRC24, C14H8orf82, ABTB2, C20H5orf34, CYHR1, PPP1R16A, SWSAP1, ADCK5, EML3, ZNF34, GALNT8, PLEKHA5, ZMIZ1, ZNF7, SPATC1, MROH1, SLC15A5, C19H17orf67, SMPD5, ARHGAP39, ZNF250, HSTN, LRRC14, JRK, GRINA, OLFML2A, SPIDR, CASC4, ZFR2, NKPD1, MAF1
Mostly uncharacterized, incl. Speriolin, and ADCK1-like domain: C14H8orf33, TMEM267, FOXH1, LRRC24, C14H8orf82, ABTB2, C20H5orf34, CYHR1, PPP1R16A, ADCK5, EML3, ZNF34, GALNT8, PLEKHA5, ZNF7, SPATC1, MROH1, SLC15A5, C19H17orf67, ARHGAP39, ZNF250, LRRC14, JRK, GRINA, OLFML2A, ZFR2, NKPD1, MAF1
